Organism: endosymbiont of Riftia pachyptila (vent Ph05). Proteins placed by automatic annotation (unreviewed entries).

Member: UDP-glucose 4-epimerase (EC 5.1.3.2). Genes: exoB (Rifp1Sym_be00330, G2DCT9)
  UDP-alpha-D-glucose = UDP-alpha-D-galactose [RHEA:22168]

Pathway: galactose metabolism (carbohydrate metabolism) in endosymbiont of Riftia pachyptila (vent Ph05).
